# ELMO2
Organism: Homo sapiens
Evidence: text mining, prediction, high-throughput screens or automatic expansion of pathway diagrams; not curated as such by hand
Identifier: Q96JJ3
Protein name: Engulfment and cell motility protein 2

Text-mined or predicted regulation:
1. Transcription factors without a cited paper, each regulates transcription of ELMO2: CEBPA, ETS1, FOXA1, GATA2, GATA3, HIF1A, HNF4A, MITF, SPI1, STAT1 [PAZAR, DoRothEA confidence D]; CEBPZ, IRF3 [ReMap, DoRothEA confidence D]; CTCF [ARACNe-GTEx, PAZAR, DoRothEA confidence D]; FOS [JASPAR, PAZAR, DoRothEA confidence C]; PBX3 [ENCODE-proximal]; TFAP2C [HOCOMOCO, PAZAR, DoRothEA confidence C]